Organism: Pyrolobus fumarii 1A. Proteins placed by automatic annotation (unreviewed entries).

Sub-pathway: thiamine diphosphate from thiamine phosphate
Step 1 of 1: thiamine-phosphate kinase (EC 2.7.4.16). Genes: thiL (Pyrfu_1869, G0ED44)
  thiamine phosphate + ATP = thiamine diphosphate + ADP [RHEA:15913]

Not placed at a step:
Member: sulfide-dependent adenosine diphosphate thiazole synthase (EC 2.4.2.59). Genes: thi4 (Pyrfu_0366, G0EFR7)
  hydrogen sulfide + glycine + NAD(+) = ADP-5-ethyl-4-methylthiazole-2-carboxylate + nicotinamide + 3 H2O + H(+) [RHEA:55704]

Pathway: thiamine diphosphate biosynthesis (cofactor biosynthesis) in Pyrolobus fumarii 1A.
